Regulon: Ciclev10018744m.g targets
Species: Citrus clementina
Database: PlantRegMap
Method: promoter scan with the factor's binding motif, no further support

Genes with the motif in their promoter (528):
Ciclev10000095m.g, Ciclev10000297m.g, Ciclev10000411m.g, Ciclev10000416m.g, Ciclev10000419m.g, Ciclev10000487m.g, Ciclev10000510m.g, Ciclev10000518m.g, Ciclev10000834m.g, Ciclev10000871m.g, Ciclev10000885m.g, Ciclev10000889m.g, Ciclev10000909m.g, Ciclev10000915m.g, Ciclev10000939m.g, Ciclev10000941m.g, Ciclev10001103m.g, Ciclev10001178m.g, Ciclev10001213m.g, Ciclev10001229m.g, Ciclev10001231m.g, Ciclev10001239m.g, Ciclev10001451m.g, Ciclev10001562m.g, Ciclev10001564m.g,
Ciclev10001700m.g, Ciclev10001753m.g, Ciclev10001793m.g, Ciclev10001888m.g, Ciclev10002106m.g, Ciclev10002202m.g, Ciclev10002211m.g, Ciclev10002410m.g, Ciclev10002499m.g, Ciclev10002549m.g, Ciclev10002803m.g, Ciclev10002854m.g, Ciclev10002935m.g, Ciclev10003032m.g, Ciclev10003069m.g, Ciclev10003112m.g, Ciclev10003194m.g, Ciclev10003225m.g, Ciclev10003264m.g, Ciclev10003311m.g, Ciclev10003379m.g, Ciclev10003395m.g, Ciclev10003450m.g, Ciclev10003545m.g, Ciclev10003566m.g,
Ciclev10003620m.g, Ciclev10003629m.g, Ciclev10003707m.g, Ciclev10003734m.g, Ciclev10003738m.g, Ciclev10003799m.g, Ciclev10003850m.g, Ciclev10003971m.g, Ciclev10003979m.g, Ciclev10004031m.g, Ciclev10004047m.g, Ciclev10004131m.g, Ciclev10004162m.g, Ciclev10004174m.g, Ciclev10004200m.g, Ciclev10004300m.g, Ciclev10004384m.g, Ciclev10004440m.g, Ciclev10004566m.g, Ciclev10004779m.g, Ciclev10004796m.g, Ciclev10004819m.g, Ciclev10004906m.g, Ciclev10004912m.g, Ciclev10005000m.g,
Ciclev10005107m.g, Ciclev10005203m.g, Ciclev10005210m.g, Ciclev10005239m.g, Ciclev10005247m.g, Ciclev10005743m.g, Ciclev10005765m.g, Ciclev10005797m.g, Ciclev10006191m.g, Ciclev10006197m.g, Ciclev10006203m.g, Ciclev10006227m.g, Ciclev10006304m.g, Ciclev10006367m.g, Ciclev10006510m.g, Ciclev10006522m.g, Ciclev10006544m.g, Ciclev10006607m.g, Ciclev10006610m.g, Ciclev10006643m.g, Ciclev10006676m.g, Ciclev10006757m.g, Ciclev10006815m.g, Ciclev10006828m.g, Ciclev10006848m.g,
Ciclev10006859m.g, Ciclev10006897m.g, Ciclev10006926m.g, Ciclev10006954m.g, Ciclev10006983m.g, Ciclev10007026m.g, Ciclev10007071m.g, Ciclev10007368m.g, Ciclev10007427m.g, Ciclev10007456m.g, Ciclev10007669m.g, Ciclev10007806m.g, Ciclev10007989m.g, Ciclev10008074m.g, Ciclev10008093m.g, Ciclev10008108m.g, Ciclev10008206m.g, Ciclev10008345m.g, Ciclev10008437m.g, Ciclev10008455m.g, Ciclev10008690m.g, Ciclev10008793m.g, Ciclev10008806m.g, Ciclev10008857m.g, Ciclev10008902m.g,
Ciclev10009061m.g, Ciclev10009083m.g, Ciclev10009327m.g, Ciclev10009425m.g, Ciclev10009427m.g, Ciclev10009482m.g, Ciclev10009520m.g, Ciclev10009718m.g, Ciclev10010003m.g, Ciclev10010134m.g, Ciclev10010154m.g, Ciclev10010158m.g, Ciclev10010164m.g, Ciclev10010195m.g, Ciclev10010269m.g, Ciclev10010284m.g, Ciclev10010330m.g, Ciclev10010361m.g, Ciclev10010444m.g, Ciclev10010448m.g, Ciclev10010466m.g, Ciclev10010493m.g, Ciclev10010496m.g, Ciclev10010516m.g, Ciclev10010546m.g,
Ciclev10010612m.g, Ciclev10010715m.g, Ciclev10010736m.g, Ciclev10010768m.g, Ciclev10010952m.g, Ciclev10010953m.g, Ciclev10010976m.g, Ciclev10011000m.g, Ciclev10011247m.g, Ciclev10011541m.g, Ciclev10011557m.g, Ciclev10011574m.g, Ciclev10011597m.g, Ciclev10011717m.g, Ciclev10011800m.g, Ciclev10011844m.g, Ciclev10012046m.g, Ciclev10012152m.g, Ciclev10012168m.g, Ciclev10012249m.g, Ciclev10012281m.g, Ciclev10012557m.g, Ciclev10012629m.g, Ciclev10012789m.g, Ciclev10012858m.g,
Ciclev10012937m.g, Ciclev10012938m.g, Ciclev10013083m.g, Ciclev10013353m.g, Ciclev10013354m.g, Ciclev10013356m.g, Ciclev10013576m.g, Ciclev10013584m.g, Ciclev10013589m.g, Ciclev10013593m.g, Ciclev10013625m.g, Ciclev10013733m.g, Ciclev10013763m.g, Ciclev10013898m.g, Ciclev10013909m.g, Ciclev10013981m.g, Ciclev10014003m.g, Ciclev10014074m.g, Ciclev10014075m.g, Ciclev10014248m.g, Ciclev10014307m.g, Ciclev10014355m.g, Ciclev10014429m.g, Ciclev10014601m.g, Ciclev10014755m.g,
Ciclev10014817m.g, Ciclev10014837m.g, Ciclev10014861m.g, Ciclev10015028m.g, Ciclev10015048m.g, Ciclev10015105m.g, Ciclev10015131m.g, Ciclev10015133m.g, Ciclev10015216m.g, Ciclev10015313m.g, Ciclev10015341m.g, Ciclev10015350m.g, Ciclev10015371m.g, Ciclev10015394m.g, Ciclev10015501m.g, Ciclev10015510m.g, Ciclev10015528m.g, Ciclev10015536m.g, Ciclev10015567m.g, Ciclev10015581m.g, Ciclev10015626m.g, Ciclev10015627m.g, Ciclev10015660m.g, Ciclev10015754m.g, Ciclev10015798m.g,
Ciclev10015889m.g, Ciclev10015964m.g, Ciclev10016063m.g, Ciclev10016158m.g, Ciclev10016186m.g, Ciclev10016371m.g, Ciclev10016440m.g, Ciclev10016570m.g, Ciclev10016584m.g, Ciclev10016692m.g, Ciclev10016738m.g, Ciclev10016997m.g, Ciclev10017072m.g, Ciclev10017095m.g, Ciclev10017179m.g, Ciclev10017312m.g, Ciclev10017316m.g, Ciclev10017368m.g, Ciclev10017424m.g, Ciclev10017471m.g, Ciclev10017526m.g, Ciclev10017533m.g, Ciclev10017582m.g, Ciclev10017599m.g, Ciclev10017607m.g,
Ciclev10017633m.g, Ciclev10017648m.g, Ciclev10017673m.g, Ciclev10017726m.g, Ciclev10017792m.g, Ciclev10017794m.g, Ciclev10017845m.g, Ciclev10017846m.g, Ciclev10017900m.g, Ciclev10017931m.g, Ciclev10017958m.g, Ciclev10018017m.g, Ciclev10018040m.g, Ciclev10018044m.g, Ciclev10018047m.g, Ciclev10018070m.g, Ciclev10018097m.g, Ciclev10018124m.g, Ciclev10018206m.g, Ciclev10018209m.g, Ciclev10018228m.g, Ciclev10018303m.g, Ciclev10018332m.g, Ciclev10018362m.g, Ciclev10018375m.g,
Ciclev10018638m.g, Ciclev10018690m.g, Ciclev10018899m.g, Ciclev10018993m.g, Ciclev10019047m.g, Ciclev10019053m.g, Ciclev10019054m.g, Ciclev10019075m.g, Ciclev10019166m.g, Ciclev10019189m.g, Ciclev10019251m.g, Ciclev10019420m.g, Ciclev10019476m.g, Ciclev10019521m.g, Ciclev10019543m.g, Ciclev10019558m.g, Ciclev10019666m.g, Ciclev10019671m.g, Ciclev10019773m.g, Ciclev10019859m.g, Ciclev10019918m.g, Ciclev10019937m.g, Ciclev10020014m.g, Ciclev10020031m.g, Ciclev10020150m.g,
Ciclev10020157m.g, Ciclev10020307m.g, Ciclev10020438m.g, Ciclev10020440m.g, Ciclev10020468m.g, Ciclev10020490m.g, Ciclev10020658m.g, Ciclev10020776m.g, Ciclev10020807m.g, Ciclev10020859m.g, Ciclev10020896m.g, Ciclev10020909m.g, Ciclev10020990m.g, Ciclev10021041m.g, Ciclev10021062m.g, Ciclev10021430m.g, Ciclev10021493m.g, Ciclev10021541m.g, Ciclev10021699m.g, Ciclev10021823m.g, Ciclev10021875m.g, Ciclev10021908m.g, Ciclev10021956m.g, Ciclev10021961m.g, Ciclev10021970m.g,
Ciclev10021994m.g, Ciclev10022219m.g, Ciclev10022339m.g, Ciclev10022345m.g, Ciclev10022355m.g, Ciclev10022378m.g, Ciclev10022497m.g, Ciclev10022555m.g, Ciclev10022576m.g, Ciclev10022597m.g, Ciclev10022650m.g, Ciclev10022675m.g, Ciclev10022738m.g, Ciclev10022849m.g, Ciclev10022867m.g, Ciclev10023005m.g, Ciclev10023025m.g, Ciclev10023091m.g, Ciclev10023103m.g, Ciclev10023234m.g, Ciclev10023252m.g, Ciclev10023292m.g, Ciclev10023387m.g, Ciclev10023402m.g, Ciclev10023408m.g,
Ciclev10023498m.g, Ciclev10023566m.g, Ciclev10023574m.g, Ciclev10023591m.g, Ciclev10023708m.g, Ciclev10023758m.g, Ciclev10023764m.g, Ciclev10023775m.g, Ciclev10023787m.g, Ciclev10023804m.g, Ciclev10023826m.g, Ciclev10023842m.g, Ciclev10023851m.g, Ciclev10023864m.g, Ciclev10023894m.g, Ciclev10023900m.g, Ciclev10023914m.g, Ciclev10023926m.g, Ciclev10023977m.g, Ciclev10024037m.g, Ciclev10024114m.g, Ciclev10024221m.g, Ciclev10024239m.g, Ciclev10024346m.g, Ciclev10024369m.g,
Ciclev10024467m.g, Ciclev10024661m.g, Ciclev10024679m.g, Ciclev10024697m.g, Ciclev10024891m.g, Ciclev10024899m.g, Ciclev10025019m.g, Ciclev10025137m.g, Ciclev10025208m.g, Ciclev10025370m.g, Ciclev10025376m.g, Ciclev10025387m.g, Ciclev10025390m.g, Ciclev10025465m.g, Ciclev10025564m.g, Ciclev10025659m.g, Ciclev10025676m.g, Ciclev10025699m.g, Ciclev10025820m.g, Ciclev10025915m.g, Ciclev10025965m.g, Ciclev10025975m.g, Ciclev10026001m.g, Ciclev10026033m.g, Ciclev10026112m.g,
Ciclev10026147m.g, Ciclev10026251m.g, Ciclev10026355m.g, Ciclev10026570m.g, Ciclev10026659m.g, Ciclev10026827m.g, Ciclev10026836m.g, Ciclev10026860m.g, Ciclev10026872m.g, Ciclev10026942m.g, Ciclev10027013m.g, Ciclev10027018m.g, Ciclev10027150m.g, Ciclev10027184m.g, Ciclev10027188m.g, Ciclev10027193m.g, Ciclev10027247m.g, Ciclev10027273m.g, Ciclev10027480m.g, Ciclev10027758m.g, Ciclev10027846m.g, Ciclev10027857m.g, Ciclev10027892m.g, Ciclev10027893m.g, Ciclev10027973m.g,
Ciclev10028001m.g, Ciclev10028240m.g, Ciclev10028269m.g, Ciclev10028310m.g, Ciclev10028397m.g, Ciclev10028435m.g, Ciclev10028531m.g, Ciclev10028677m.g, Ciclev10028742m.g, Ciclev10028907m.g, Ciclev10028924m.g, Ciclev10029000m.g, Ciclev10029315m.g, Ciclev10029369m.g, Ciclev10029417m.g, Ciclev10029583m.g, Ciclev10029602m.g, Ciclev10029609m.g, Ciclev10029652m.g, Ciclev10029655m.g, Ciclev10029671m.g, Ciclev10029673m.g, Ciclev10029730m.g, Ciclev10029747m.g, Ciclev10029789m.g,
Ciclev10029821m.g, Ciclev10029836m.g, Ciclev10029881m.g, Ciclev10029982m.g, Ciclev10029994m.g, Ciclev10030017m.g, Ciclev10030069m.g, Ciclev10030107m.g, Ciclev10030110m.g, Ciclev10030115m.g, Ciclev10030152m.g, Ciclev10030199m.g, Ciclev10030267m.g, Ciclev10030287m.g, Ciclev10030348m.g, Ciclev10030364m.g, Ciclev10030395m.g, Ciclev10030405m.g, Ciclev10030448m.g, Ciclev10030476m.g, Ciclev10030507m.g, Ciclev10030516m.g, Ciclev10030537m.g, Ciclev10030540m.g, Ciclev10030603m.g,
Ciclev10030614m.g, Ciclev10030708m.g, Ciclev10030755m.g, Ciclev10030803m.g, Ciclev10030808m.g, Ciclev10030878m.g, Ciclev10030924m.g, Ciclev10030962m.g, Ciclev10030963m.g, Ciclev10031010m.g, Ciclev10031175m.g, Ciclev10031187m.g, Ciclev10031219m.g, Ciclev10031389m.g, Ciclev10031433m.g, Ciclev10031478m.g, Ciclev10031508m.g, Ciclev10031578m.g, Ciclev10031706m.g, Ciclev10031713m.g, Ciclev10031739m.g, Ciclev10031823m.g, Ciclev10031826m.g, Ciclev10032088m.g, Ciclev10032089m.g,
Ciclev10032104m.g, Ciclev10032131m.g, Ciclev10032221m.g, Ciclev10032380m.g, Ciclev10032478m.g, Ciclev10032507m.g, Ciclev10032686m.g, Ciclev10032757m.g, Ciclev10032822m.g, Ciclev10032872m.g, Ciclev10032998m.g, Ciclev10033140m.g, Ciclev10033163m.g, Ciclev10033194m.g, Ciclev10033221m.g, Ciclev10033244m.g, Ciclev10033267m.g, Ciclev10033291m.g, Ciclev10033371m.g, Ciclev10033428m.g, Ciclev10033530m.g, Ciclev10033725m.g, Ciclev10033747m.g, Ciclev10033888m.g, Ciclev10033890m.g,
Ciclev10033971m.g, Ciclev10033976m.g, Ciclev10033990m.g
